L-homocysteine biosynthesis in Thiobaca trueperi

Class: Amino-acid biosynthesis. Proteins placed by automatic annotation (unreviewed entries).

Sub-pathway: L-homocysteine from S-adenosyl-L-homocysteine
Step 1 of 1: adenosylhomocysteinase (EC 3.13.2.1). Genes: ahcY (EDC35_104333, A0A4R3MYK7)
  S-adenosyl-L-homocysteine + H2O = L-homocysteine + adenosine [RHEA:21708]
